Glutathione metabolism in Citrobacter freundii FDAARGOS 61
Subsystem of AGORA2 Citrobacter freundii FDAARGOS 61, a genome-scale metabolic model of Citrobacter freundii FDAARGOS 61, version 2.01. It holds 8 reactions and 14 genes.

reaction | equation | compartment | EC | gene rule | PMID
(5-Glutamyl)-peptide:amino-acid 5-glutamyltransferase | L-3-Cyanoalanine + L-glutamate + H+ <-> gamma-Glutamyl-beta-cyanoalanine + H2O | cytosol | 2.3.2.2 | Citrobacter_freundii_FDAARGOS_61__.RAST.CDS.1354 | -
(5-Glutamyl)-peptide:amino-acid 5-glutamyltransferase | L-3-Cyanoalanine + L-glutamate + 2 H+ -> gamma-Glutamyl-3-aminopropiononitrile + CO2 + H2O | cytosol | 2.3.2.2 | Citrobacter_freundii_FDAARGOS_61__.RAST.CDS.1354 | -
Alanyl Aminopeptidase (Cys-Gly) | L-cysteinylglycine + H2O -> L-cysteine + Glycine | cytosol | 3.4.11.1, 3.4.11.2, 3.4.11.23, 3.4.13.-, 3.4.13.18 | Citrobacter_freundii_FDAARGOS_61__.RAST.CDS.92 or Citrobacter_freundii_FDAARGOS_61__.RAST.CDS.404 or Citrobacter_freundii_FDAARGOS_61__.RAST.CDS.2562 or Citrobacter_freundii_FDAARGOS_61__.RAST.CDS.4244 or Citrobacter_freundii_FDAARGOS_61__.RAST.CDS.4956 or Citrobacter_freundii_FDAARGOS_61__.RAST.CDS.4335 or Citrobacter_freundii_FDAARGOS_61__.RAST.CDS.2432 or (Citrobacter_freundii_FDAARGOS_61__.RAST.CDS.2473 or Citrobacter_freundii_FDAARGOS_61__.RAST.CDS.4335 or Citrobacter_freundii_FDAARGOS_61__.RAST.CDS.1603) | -
Gamma-Glutamylcysteine Synthetase | ATP + L-cysteine + L-glutamate -> ADP + gamma-L-Glutamyl-L-cysteine + H+ + phosphate | cytosol | 6.3.2.2 | Citrobacter_freundii_FDAARGOS_61__.RAST.CDS.2242 | -
Glutathione Synthetase | ATP + gamma-L-Glutamyl-L-cysteine + Glycine -> ADP + Reduced glutathione + H+ + phosphate | cytosol | 6.3.2.3 | Citrobacter_freundii_FDAARGOS_61__.RAST.CDS.1958 | -
Glutathione Peroxidase | 2 Reduced glutathione + Hydrogen peroxide -> Oxidized glutathione + 2 H2O | cytosol | 1.11.1.9 | Citrobacter_freundii_FDAARGOS_61__.RAST.CDS.3824 | -
glutathione disulfide reductase | 2 Reduced glutathione + NADP+ <-> Oxidized glutathione + H+ + NADPH | cytosol | 1.8.1.7 | Citrobacter_freundii_FDAARGOS_61__.RAST.CDS.1291 | -
Gamma-glutamyltransferase | L-cysteinylglycine + L-glutamate -> Reduced glutathione + H2O | cytosol | 2.3.2.2 | Citrobacter_freundii_FDAARGOS_61__.RAST.CDS.1354 | -

Genes: Citrobacter_freundii_FDAARGOS_61__.RAST.CDS.1354, Citrobacter_freundii_FDAARGOS_61__.RAST.CDS.92, Citrobacter_freundii_FDAARGOS_61__.RAST.CDS.404, Citrobacter_freundii_FDAARGOS_61__.RAST.CDS.2562, Citrobacter_freundii_FDAARGOS_61__.RAST.CDS.4244, Citrobacter_freundii_FDAARGOS_61__.RAST.CDS.4956, Citrobacter_freundii_FDAARGOS_61__.RAST.CDS.4335, Citrobacter_freundii_FDAARGOS_61__.RAST.CDS.2432, Citrobacter_freundii_FDAARGOS_61__.RAST.CDS.2473, Citrobacter_freundii_FDAARGOS_61__.RAST.CDS.1603, Citrobacter_freundii_FDAARGOS_61__.RAST.CDS.2242, Citrobacter_freundii_FDAARGOS_61__.RAST.CDS.3824, Citrobacter_freundii_FDAARGOS_61__.RAST.CDS.1291, Citrobacter_freundii_FDAARGOS_61__.RAST.CDS.1958